Clusters of the STRING functional association network
Organism: Malus domestica

Mixed, incl. Dof zinc finger protein, and Ribonuclease E/G: DVH24_027713, DVH24_028127, DVH24_028010, DVH24_007385, DVH24_007380, DVH24_029310, DVH24_019054, DVH24_018995, DVH24_040483, DVH24_004689, DVH24_004455, DVH24_032833, DVH24_017362, DVH24_032377, DVH24_032512, DVH24_000540, DVH24_024134, DVH24_009916, DVH24_001455, DVH24_026787, DVH24_018201, DVH24_038679, DVH24_022883, DVH24_023105
Mixed, incl. Ribonuclease E/G, and Protein O-linked fucosylation: DVH24_027713, DVH24_028127, DVH24_028010, DVH24_029310, DVH24_019054, DVH24_018995, DVH24_004455, DVH24_032833, DVH24_017362, DVH24_032377, DVH24_032512, DVH24_000540, DVH24_024134, DVH24_009916, DVH24_026787, DVH24_018201, DVH24_038679, DVH24_023105
Mixed, incl. Protein O-linked fucosylation, and Nitrate transmembrane transport: DVH24_027713, DVH24_028127, DVH24_029310, DVH24_004455, DVH24_032377, DVH24_000540, DVH24_024134, DVH24_026787, DVH24_018201, DVH24_038679, DVH24_023105
Protein O-linked fucosylation, and Nitrate transmembrane transport: DVH24_027713, DVH24_028127, DVH24_029310, DVH24_000540, DVH24_026787
Ribonuclease E/G, and Polyribonucleotide nucleotidyltransferase: DVH24_028010, DVH24_019054, DVH24_017362, DVH24_032512, DVH24_009916
Gdt1 family, and Protein of unknown function DUF4079: DVH24_007385, DVH24_007380, DVH24_040483, DVH24_004689, DVH24_001455
Heavy metal-associated domain, HMA, and P-type monovalent copper transporter activity: DVH24_028148, DVH24_013240, DVH24_007513, DVH24_018889, DVH24_016340, DVH24_012714, DVH24_025572, DVH24_012721, DVH24_030109, DVH24_029301, DVH24_019878, DVH24_039486, DVH24_002136, DVH24_019959, DVH24_039925, DVH24_040364, DVH24_004679, DVH24_002431, DVH24_036578, DVH24_003401, DVH24_037541, DVH24_022055, DVH24_020331, DVH24_014206, DVH24_024753, DVH24_013657, DVH24_008028, DVH24_008118, DVH24_024750, DVH24_008016, DVH24_008027, DVH24_024748, DVH24_024998, DVH24_008373, DVH24_037904, DVH24_030464, DVH24_001471, DVH24_003981, DVH24_002696, DVH24_003973, DVH24_003983, DVH24_003958, DVH24_038923, DVH24_039033, DVH24_038160, DVH24_006236, DVH24_039030, DVH24_003945, DVH24_026136, DVH24_026135, DVH24_022553, DVH24_022712, DVH24_022710, DVH24_026248, DVH24_022705, DVH24_022498, DVH24_022709, DVH24_022706
P-type ATPase, subfamily IB, and Copper ion transport: DVH24_028148, DVH24_013240, DVH24_018889, DVH24_016340, DVH24_012714, DVH24_025572, DVH24_012721, DVH24_030109, DVH24_029301, DVH24_019878, DVH24_039486, DVH24_002136, DVH24_019959, DVH24_039925, DVH24_004679, DVH24_002431, DVH24_003401, DVH24_022055, DVH24_020331, DVH24_024753, DVH24_013657, DVH24_008028, DVH24_008118, DVH24_024750, DVH24_008016, DVH24_008027, DVH24_024748, DVH24_008373, DVH24_037904, DVH24_003973, DVH24_003983, DVH24_003958, DVH24_038923, DVH24_039033, DVH24_038160, DVH24_006236, DVH24_003945, DVH24_026135, DVH24_022553, DVH24_022712, DVH24_022710, DVH24_026248, DVH24_022705, DVH24_022498, DVH24_022709, DVH24_022706
P-type ATPase, subfamily IB, and Copper ion transport: DVH24_013240, DVH24_018889, DVH24_016340, DVH24_012714, DVH24_025572, DVH24_012721, DVH24_030109, DVH24_029301, DVH24_019878, DVH24_002136, DVH24_019959, DVH24_039925, DVH24_004679, DVH24_003401, DVH24_022055, DVH24_020331, DVH24_024753, DVH24_013657, DVH24_008028, DVH24_024750, DVH24_008016, DVH24_008027, DVH24_008373, DVH24_037904, DVH24_003973, DVH24_003983, DVH24_003958, DVH24_038923, DVH24_039033, DVH24_038160, DVH24_006236, DVH24_003945, DVH24_026135, DVH24_022712, DVH24_022710, DVH24_026248, DVH24_022705, DVH24_022498, DVH24_022709, DVH24_022706
P-type zinc transporter activity, and P-type monovalent copper transporter activity: DVH24_013240, DVH24_018889, DVH24_016340, DVH24_012714, DVH24_025572, DVH24_030109, DVH24_029301, DVH24_002136, DVH24_039925, DVH24_004679, DVH24_003401, DVH24_008373, DVH24_003973, DVH24_003983, DVH24_003958, DVH24_038923, DVH24_039033, DVH24_003945, DVH24_026135, DVH24_022710, DVH24_026248, DVH24_022705, DVH24_022709, DVH24_022706
P-type monovalent copper transporter activity, and P-type zinc transporter activity: DVH24_013240, DVH24_012714, DVH24_029301, DVH24_002136, DVH24_039925, DVH24_003401, DVH24_008373, DVH24_003973, DVH24_003983, DVH24_003958, DVH24_038923, DVH24_039033, DVH24_003945, DVH24_026135, DVH24_026248, DVH24_022705, DVH24_022709, DVH24_022706
P-type monovalent copper transporter activity, and P-type zinc transporter activity: DVH24_013240, DVH24_002136, DVH24_003401, DVH24_008373, DVH24_003958, DVH24_039033, DVH24_003945, DVH24_026135, DVH24_026248, DVH24_022709
P-type monovalent copper transporter activity: DVH24_003401, DVH24_039033, DVH24_003945, DVH24_026135, DVH24_026248
Mixed, incl. P-type ATPase, subfamily IB, and Protein SODIUM POTASSIUM ROOT DEFECTIVE 1-3/ATX1: DVH24_012714, DVH24_029301, DVH24_039925, DVH24_003973, DVH24_003983, DVH24_022705, DVH24_022706
Mixed, incl. ISG15 antiviral mechanism, and Initiation factor 4G: DVH24_027428, DVH24_027563, DVH24_027550, DVH24_030758, DVH24_013264, DVH24_018611, DVH24_012663, DVH24_012664, DVH24_012478, DVH24_012758, DVH24_029179, DVH24_029469, DVH24_028956, DVH24_019845, DVH24_001927, DVH24_041523, DVH24_040814, DVH24_004756, DVH24_005167, DVH24_003730, DVH24_042098, DVH24_041972, DVH24_009506, DVH24_041869, DVH24_028729, DVH24_028730, DVH24_017415, DVH24_037683, DVH24_000308, DVH24_000309, DVH24_034253, DVH24_042238, DVH24_000403, DVH24_000402, DVH24_032354, DVH24_000420, DVH24_020393, DVH24_020691, DVH24_013885, DVH24_013882, DVH24_013883, DVH24_013880, DVH24_015868, DVH24_008496, DVH24_024636, DVH24_010523, DVH24_010521, DVH24_011353, DVH24_010522, DVH24_037789, DVH24_014825, DVH24_021664, DVH24_001488, DVH24_038032, DVH24_038232, DVH24_018143, DVH24_017806, DVH24_017597, DVH24_025851
Heavy metal-associated domain, copper ion-binding, and Copper ion transport: DVH24_012721, DVH24_019878, DVH24_022055, DVH24_020331, DVH24_024753, DVH24_013657, DVH24_008028, DVH24_024750, DVH24_008016, DVH24_008027, DVH24_037904, DVH24_006236
P-type divalent copper transporter activity, and Ctr copper transporter: DVH24_012721, DVH24_022055, DVH24_020331, DVH24_013657, DVH24_037904, DVH24_006236
ISG15 antiviral mechanism, and Initiation factor 4G: DVH24_027428, DVH24_027563, DVH24_027550, DVH24_013264, DVH24_018611, DVH24_012664, DVH24_012478, DVH24_012758, DVH24_029469, DVH24_028956, DVH24_001927, DVH24_041523, DVH24_040814, DVH24_005167, DVH24_003730, DVH24_009506, DVH24_028729, DVH24_028730, DVH24_017415, DVH24_037683, DVH24_000308, DVH24_000309, DVH24_034253, DVH24_000403, DVH24_000402, DVH24_032354, DVH24_000420, DVH24_020393, DVH24_020691, DVH24_013885, DVH24_013882, DVH24_013883, DVH24_013880, DVH24_015868, DVH24_008496, DVH24_010523, DVH24_010521, DVH24_011353, DVH24_010522, DVH24_037789, DVH24_014825, DVH24_021664, DVH24_001488, DVH24_018143, DVH24_017806, DVH24_017597, DVH24_025851
Mixed, incl. Cadmium ion homeostasis, and P-type monovalent copper transporter activity: DVH24_007513, DVH24_040364, DVH24_036578, DVH24_037541, DVH24_014206, DVH24_024998, DVH24_001471, DVH24_003981, DVH24_002696, DVH24_039030, DVH24_026136
ISG15 antiviral mechanism, and Initiation factor 4G: DVH24_027428, DVH24_027550, DVH24_013264, DVH24_018611, DVH24_012664, DVH24_012478, DVH24_012758, DVH24_029469, DVH24_028956, DVH24_001927, DVH24_041523, DVH24_005167, DVH24_003730, DVH24_009506, DVH24_028729, DVH24_028730, DVH24_017415, DVH24_037683, DVH24_000308, DVH24_000309, DVH24_034253, DVH24_000403, DVH24_000402, DVH24_032354, DVH24_020393, DVH24_020691, DVH24_013885, DVH24_013882, DVH24_013883, DVH24_013880, DVH24_015868, DVH24_008496, DVH24_010523, DVH24_010521, DVH24_011353, DVH24_010522, DVH24_037789, DVH24_014825, DVH24_021664, DVH24_018143, DVH24_017597, DVH24_025851
Mixed, incl. Cadmium ion homeostasis, and Heavy-metal-associated, conserved site: DVH24_007513, DVH24_040364, DVH24_037541, DVH24_014206, DVH24_024998, DVH24_039030
Eukaryotic translation initiation factor 4F complex, and ISG15 antiviral mechanism: DVH24_027428, DVH24_027550, DVH24_013264, DVH24_018611, DVH24_012664, DVH24_012478, DVH24_012758, DVH24_029469, DVH24_028956, DVH24_001927, DVH24_003730, DVH24_009506, DVH24_028729, DVH24_028730, DVH24_017415, DVH24_037683, DVH24_000308, DVH24_000309, DVH24_034253, DVH24_000403, DVH24_000402, DVH24_032354, DVH24_020393, DVH24_020691, DVH24_013885, DVH24_013882, DVH24_013880, DVH24_015868, DVH24_008496, DVH24_010523, DVH24_011353, DVH24_010522, DVH24_037789, DVH24_014825, DVH24_018143, DVH24_017597, DVH24_025851
Mixed, incl. Heavy metal-associated isoprenylated plant protein 4/7/8/17/18/19, and P-type monovalent copper transporter activity: DVH24_025119, DVH24_041281, DVH24_014364, DVH24_004177, DVH24_022552
Mixed, incl. Heavy-metal-associated, conserved site, and Response to zinc ion: DVH24_007515, DVH24_029521, DVH24_040363, DVH24_017328, DVH24_011420, DVH24_009837
Mixed, incl. Eukaryotic translation initiation factor 4F complex, and PABP, RNA recognition motif 1: DVH24_027550, DVH24_013264, DVH24_018611, DVH24_012664, DVH24_012478, DVH24_029469, DVH24_028956, DVH24_001927, DVH24_003730, DVH24_009506, DVH24_028730, DVH24_017415, DVH24_037683, DVH24_000308, DVH24_034253, DVH24_032354, DVH24_020393, DVH24_020691, DVH24_013885, DVH24_013882, DVH24_013880, DVH24_015868, DVH24_008496, DVH24_011353, DVH24_010522, DVH24_037789, DVH24_018143, DVH24_017597, DVH24_025851
Eukaryotic translation initiation factor 4F complex, and PABP, RNA recognition motif 1: DVH24_013264, DVH24_018611, DVH24_012664, DVH24_012478, DVH24_001927, DVH24_003730, DVH24_009506, DVH24_017415, DVH24_037683, DVH24_034253, DVH24_032354, DVH24_020393, DVH24_020691, DVH24_013885, DVH24_013882, DVH24_013880, DVH24_015868, DVH24_011353, DVH24_037789, DVH24_018143, DVH24_025851
Lignin catabolic process, and Peroxisome biogenesis factor 2/10: DVH24_031465, DVH24_012117, DVH24_006005, DVH24_014278, DVH24_009123, DVH24_026744, DVH24_038610, DVH24_038780, DVH24_018202, WRKY5, DVH24_014602
Transport inhibitor response 1 domain, and Lignin catabolic process: DVH24_006005, DVH24_014278, DVH24_009123, DVH24_038610, DVH24_038780
Eukaryotic translation initiation factor 4F complex, and PABP, RNA recognition motif 1: DVH24_013264, DVH24_018611, DVH24_012664, DVH24_003730, DVH24_009506, DVH24_017415, DVH24_037683, DVH24_034253, DVH24_020393, DVH24_013885, DVH24_013882, DVH24_015868, DVH24_037789
Multicopper oxidase, and Methyl jasmonate esterase activity: DVH24_006995, DVH24_037428, DVH24_007023, DVH24_033758, DVH24_025308, DVH24_013058, DVH24_029977, DVH24_029843, DVH24_029983, DVH24_029984, DVH24_040847, DVH24_004414, DVH24_006181, DVH24_036500, DVH24_006180, DVH24_036650, DVH24_009407, DVH24_032931, DVH24_021853, DVH24_016957, DVH24_037644, DVH24_037641, DVH24_037640, DVH24_037638, DVH24_032342, LB, DVH24_033067, DVH24_025052, DVH24_024589, DVH24_023875, DVH24_025048, DVH24_035995, DVH24_009666, DVH24_030550, DVH24_030590, DVH24_011731, DVH24_037818, DVH24_037817, DVH24_015096, DVH24_026648, DVH24_002619, DVH24_002756, DVH24_001387, DVH24_015224, DVH24_038754, DVH24_006326, DVH24_018282, DVH24_026366, DVH24_026355, DVH24_026365, DVH24_005313, DVH24_005312, DVH24_026363, DVH24_026373, DVH24_022294, DVH24_026357, DVH24_022291, DVH24_026360, DVH24_026498, DVH24_022727
Multicopper oxidase, and Methyl jasmonate esterase activity: DVH24_037428, DVH24_025308, DVH24_013058, DVH24_029977, DVH24_029843, DVH24_029983, DVH24_029984, DVH24_004414, DVH24_006181, DVH24_036500, DVH24_006180, DVH24_036650, DVH24_009407, DVH24_032931, DVH24_021853, DVH24_016957, DVH24_037644, DVH24_037641, DVH24_037638, DVH24_032342, LB, DVH24_033067, DVH24_025052, DVH24_024589, DVH24_023875, DVH24_025048, DVH24_035995, DVH24_009666, DVH24_030550, DVH24_030590, DVH24_011731, DVH24_037817, DVH24_015096, DVH24_026648, DVH24_002619, DVH24_002756, DVH24_001387, DVH24_015224, DVH24_018282, DVH24_026366, DVH24_026355, DVH24_026365, DVH24_005313, DVH24_005312, DVH24_026363, DVH24_026373, DVH24_022294, DVH24_026357, DVH24_022291, DVH24_026360, DVH24_026498, DVH24_022727
Multicopper oxidase, and Ferroportin-1: DVH24_037428, DVH24_025308, DVH24_029843, DVH24_004414, DVH24_036500, DVH24_009407, DVH24_032931, DVH24_021853, DVH24_037644, DVH24_037641, DVH24_037638, LB, DVH24_033067, DVH24_025052, DVH24_024589, DVH24_023875, DVH24_025048, DVH24_035995, DVH24_009666, DVH24_030550, DVH24_030590, DVH24_037817, DVH24_015096, DVH24_026648, DVH24_001387, DVH24_005313, DVH24_005312, DVH24_022294, DVH24_022291, DVH24_026498, DVH24_022727
Multicopper oxidase, and Ferroportin-1: DVH24_037428, DVH24_025308, DVH24_029843, DVH24_004414, DVH24_036500, DVH24_009407, DVH24_021853, DVH24_037638, DVH24_033067, DVH24_025052, DVH24_024589, DVH24_023875, DVH24_025048, DVH24_035995, DVH24_009666, DVH24_030550, DVH24_030590, DVH24_037817, DVH24_015096, DVH24_026648, DVH24_001387, DVH24_005312, DVH24_022291, DVH24_026498, DVH24_022727
PABP, RNA recognition motif 1, and Eukaryotic translation initiation factor 4F complex: DVH24_003730, DVH24_009506, DVH24_017415, DVH24_037683, DVH24_013885
Mixed, incl. Ferroportin-1, and S-adenosyl-L-methionine transport: DVH24_037428, DVH24_004414, DVH24_036500, DVH24_009407, DVH24_033067, DVH24_030550, DVH24_030590, DVH24_015096, DVH24_005312, DVH24_026498
Ferroportin-1, and S-adenosyl-L-methionine transport: DVH24_037428, DVH24_036500, DVH24_009407, DVH24_030590, DVH24_015096
Multicopper oxidase, and Zinc finger, C3HC4 type (RING finger): DVH24_021853, DVH24_037638, DVH24_024589, DVH24_035995, DVH24_009666, DVH24_037817, DVH24_001387, DVH24_022727
BPI/LBP/CETP N-terminal domain, and Lignin degradation: DVH24_032931, DVH24_037644, DVH24_037641, LB, DVH24_005313, DVH24_022294
Ascorbate oxidase homologue, first cupredoxin domain, and Methyl jasmonate esterase activity: DVH24_013058, DVH24_029977, DVH24_029983, DVH24_029984, DVH24_006180, DVH24_036650, DVH24_016957, DVH24_032342, DVH24_011731, DVH24_002619, DVH24_002756, DVH24_015224, DVH24_018282, DVH24_026366, DVH24_026355, DVH24_026365, DVH24_026363, DVH24_026373, DVH24_026357, DVH24_026360
Ascorbate oxidase homologue, first cupredoxin domain, and Methyl jasmonate esterase activity: DVH24_013058, DVH24_029977, DVH24_029983, DVH24_029984, DVH24_036650, DVH24_016957, DVH24_032342, DVH24_002756, DVH24_015224, DVH24_026355, DVH24_026365, DVH24_026363, DVH24_026373, DVH24_026357, DVH24_026360
